Organism: Panicum hallii
Source: MapMan bin assignment (PLAZA 5.0)

Porphobilinogen synthase (1):
Pahal.4G022300

Porphobilinogen deaminase (1):
Pahal.1G050200

Synthase (1):
Pahal.7G205400

MapMan bin: Coenzyme metabolism > tetrapyrrol biosynthesis > uroporphyrinogen III formation
Identifier: 7.12.2
Parent bin: Coenzyme metabolism > tetrapyrrol biosynthesis
Child terms with annotated genes: Coenzyme metabolism > tetrapyrrol biosynthesis > uroporphyrinogen III formation > porphobilinogen synthase (1); Coenzyme metabolism > tetrapyrrol biosynthesis > uroporphyrinogen III formation > porphobilinogen deaminase (1); Coenzyme metabolism > tetrapyrrol biosynthesis > uroporphyrinogen III formation > uroporphyrinogen III synthase (1)
